Organism: Otolemur garnettii. Proteins placed by automatic annotation (unreviewed entries).

Sub-pathway: dopamine from L-tyrosine
Step 1 of 2: tyrosine 3-monooxygenase (EC 1.14.16.2). Genes: TH (H0XGQ3)
  (6R)-L-erythro-5,6,7,8-tetrahydrobiopterin + L-tyrosine + O2 = (4aS,6R)-4a-hydroxy-L-erythro-5,6,7,8-tetrahydrobiopterin + L-dopa [RHEA:18201]

Pathway: dopamine biosynthesis (catecholamine biosynthesis) in Otolemur garnettii.
